Biosynthesis of unsaturated fatty acids - Fusarium oxysporum
KEGG pathway fox01040
Organism: Fusarium oxysporum (Eukaryotes > Fungi > Ascomycetes > Sordariomycetes)
The steps and any description are KEGG's general ones. This genome's genes are matched to them by orthology.
Class: Metabolism > Lipid metabolism

[beta-Oxidation, peroxisome, VLCFA (module M00861, partly present)]
1. (6Z,9Z,12Z,15Z,18Z,21Z)-Tetracosahexaenoyl-CoA => (2E,6Z,9Z,12Z,15Z,18Z,21Z)-Tetracosaheptaenoyl-CoA. (6Z,9Z,12Z,15Z,18Z,21Z)-Tetracosahexaenoyl-CoA + Oxygen <=> (2E,6Z,9Z,12Z,15Z,18Z,21Z)-Tetracosaheptaenoyl-CoA + Hydrogen peroxide (R07934, EC 1.3.3.6). Catalysed by acyl-CoA oxidase: FOXG_03887, FOXG_06892, FOXG_06904, FOXG_12406, FOXG_14131, FOXG_16118, FOXG_16260, FOXG_16272.
2. (2E,6Z,9Z,12Z,15Z,18Z,21Z)-Tetracosaheptaenoyl-CoA => (3R,6Z,9Z,12Z,15Z,18Z,21Z)-3-Hydroxytetracosahexaenoyl-CoA. Reaction R07935. No gene is listed for this step.
3. (3R,6Z,9Z,12Z,15Z,18Z,21Z)-3-Hydroxytetracosahexaenoyl-CoA => (6Z,9Z,12Z,15Z,18Z,21Z)-3-Oxotetracosahexaenoyl-CoA. Reaction R07936. No gene is listed for this step.
4. (6Z,9Z,12Z,15Z,18Z,21Z)-3-Oxotetracosahexaenoyl-CoA => (4Z,7Z,10Z,13Z,16Z,19Z)-Docosahexaenoyl-CoA. (4Z,7Z,10Z,13Z,16Z,19Z)-Docosahexaenoyl-CoA + Acetyl-CoA <=> CoA + (6Z,9Z,12Z,15Z,18Z,21Z)-3-Oxotetracosahexaenoyl-CoA (R07937, EC 2.3.1.16, 2.3.1.176). Catalysed by acetyl-CoA acyltransferase 1: FOXG_02954, FOXG_04827, FOXG_06200, FOXG_11385, FOXG_13516; sterol carrier protein 2: FOXG_12787, FOXG_17360.
5. New starting compound: (6Z,9Z,12Z,15Z,18Z)-Tetracosapentaenoyl-CoA => (2E,6Z,9Z,12Z,15Z,18Z)-Tetracosahexaenoyl-CoA. (6Z,9Z,12Z,15Z,18Z)-Tetracosapentaenoyl-CoA + Oxygen <=> (2E,6Z,9Z,12Z,15Z,18Z)-Tetracosahexaenoyl-CoA + Hydrogen peroxide (R07950, EC 1.3.3.6). Catalysed by acyl-CoA oxidase: FOXG_03887, FOXG_06892, FOXG_06904, FOXG_12406, FOXG_14131, FOXG_16118, FOXG_16260, FOXG_16272.
6. (2E,6Z,9Z,12Z,15Z,18Z)-Tetracosahexaenoyl-CoA => (3R,6Z,9Z,12Z,15Z,18Z)-3-Hydroxytetracosapentaenoyl-CoA. Reaction R07951. No gene is listed for this step.
7. (3R,6Z,9Z,12Z,15Z,18Z)-3-Hydroxytetracosapentaenoyl-CoA => (6Z,9Z,12Z,15Z,18Z)-3-Oxotetracosapentaenoyl-CoA. Reaction R07952. No gene is listed for this step.
8. (6Z,9Z,12Z,15Z,18Z)-3-Oxotetracosapentaenoyl-CoA => (4Z,7Z,10Z,13Z,16Z)-Docosapentaenoyl-CoA. (4Z,7Z,10Z,13Z,16Z)-Docosapentaenoyl-CoA + Acetyl-CoA <=> CoA + (6Z,9Z,12Z,15Z,18Z)-3-Oxotetracosapentaenoyl-CoA (R07953, EC 2.3.1.16, 2.3.1.176). Catalysed by acetyl-CoA acyltransferase 1: FOXG_02954, FOXG_04827, FOXG_06200, FOXG_11385, FOXG_13516; sterol carrier protein 2: FOXG_12787, FOXG_17360.

[Further reactions]
  Palmitoyl-CoA => 3-Oxostearoyl-CoA + CO2 + CoA. Malonyl-CoA + Palmitoyl-CoA <=> 3-Oxostearoyl-CoA + CoA + CO2 (R07758, EC 2.3.1.199). Catalysed by fatty acid elongase 3: FOXG_01555.
  3-Oxostearoyl-CoA + NADPH + H+ => NADP+ + 3-Hydroxyoctadecanoyl-CoA. 3-Oxostearoyl-CoA + NADPH + H+ <=> 3-Hydroxyoctadecanoyl-CoA + NADP+ (R07759, EC 1.1.1.330). Catalysed by 17beta-estradiol 17-dehydrogenase / very-long-chain 3-oxoacyl-CoA reductase: FOXG_09212.
  3-Hydroxyoctadecanoyl-CoA => (2E)-Octadecenoyl-CoA. 3-Hydroxyoctadecanoyl-CoA <=> (2E)-Octadecenoyl-CoA + H2O (R07760, EC 4.2.1.134). Catalysed by very-long-chain (3R)-3-hydroxyacyl-CoA dehydratase: FOXG_02109, FOXG_05748.
  NADPH + H+ + (2E)-Octadecenoyl-CoA => Stearoyl-CoA. (2E)-Octadecenoyl-CoA + NADPH + H+ <=> Stearoyl-CoA + NADP+ (R07761, EC 1.3.1.93). Catalysed by very-long-chain enoyl-CoA reductase: FOXG_00946.
  Stearoyl-CoA => Oleoyl-CoA. Stearoyl-CoA + 2 Ferrocytochrome b5 + Oxygen + 2 H+ <=> Oleoyl-CoA + 2 Ferricytochrome b5 + 2 H2O (R02222, EC 1.14.19.1). Catalysed by stearoyl-CoA desaturase (Delta-9 desaturase): FOXG_08523.
  Links Oleoyl-CoA and Linoleoyl-CoA. Oleoyl-CoA + 2 Ferrocytochrome b5 + Oxygen + 2 H+ <=> Linoleoyl-CoA + 2 Ferricytochrome b5 + 2 H2O (R11043, EC 1.14.19.6). Catalysed by omega-6 fatty acid desaturase / acyl-lipid omega-6 desaturase (Delta-12 desaturase): FOXG_08835.
  Links Linoleoyl-CoA and (9Z,12Z,15Z)-Octadecatrienoyl-CoA. Linoleoyl-CoA + 2 Ferrocytochrome b5 + Oxygen + 2 H+ <=> (9Z,12Z,15Z)-Octadecatrienoyl-CoA + 2 Ferricytochrome b5 + 2 H2O (R12205, EC 1.14.19.-). Catalysed by bifunctional Delta-12/omega-3 fatty acid desaturase: FOXG_03793.
  Palmitoyl-CoA => Palmitoleoyl-CoA. Palmitoyl-CoA + 2 Ferrocytochrome b5 + Oxygen + 2 H+ <=> Palmitoleoyl-CoA + 2 Ferricytochrome b5 + 2 H2O (R12173, EC 1.14.19.1). Catalysed by stearoyl-CoA desaturase (Delta-9 desaturase): FOXG_08523.

[Modules complete in this genome]
  Fatty acid elongation in endoplasmic reticulum (M00415)
